Gluconeogenesis in Hipposideros armiger

Class: Carbohydrate biosynthesis. Proteins placed by automatic annotation (unreviewed entries).

Member: phosphoenolpyruvate carboxykinase (GTP) (EC 4.1.1.32). Genes: Pck1 (A0A0E3JCP6), PCK1 (A0A8B7QY32), PCK2 (A0A8B7SZ21)
  oxaloacetate + GTP = phosphoenolpyruvate + GDP + CO2 [RHEA:10388]
  L-seryl-[protein] + GTP = O-phospho-L-seryl-[protein] + GDP + H(+) [RHEA:64020]
Member: fructose-bisphosphatase (EC 3.1.3.11). Genes: FBP1 (A0A8B7TGX0), FBP2 (A0A8B7TL58)
  beta-D-fructose 1,6-bisphosphate + H2O = beta-D-fructose 6-phosphate + phosphate [RHEA:11064]
Member: glucose-6-phosphatase (EC 3.1.3.9). Genes: G6PC2 (A0A8B7SJL6)
  D-glucose 6-phosphate + H2O = D-glucose + phosphate [RHEA:16689]
Member: triose-phosphate isomerase (EC 5.3.1.1); methylglyoxal synthase (EC 4.2.3.3). Genes: TPI1 (A0A8B7Q5X1)
  D-glyceraldehyde 3-phosphate = dihydroxyacetone phosphate [RHEA:18585]
  dihydroxyacetone phosphate = methylglyoxal + phosphate [RHEA:17937]
Member: pyruvate carboxylase (EC 6.4.1.1). Genes: PC (A0A8B7RIG3)
  hydrogencarbonate + pyruvate + ATP = oxaloacetate + ADP + phosphate + H(+) [RHEA:20844]
Other members. Genes: G6PC3 (A0A8B7TAX6)
